Pathway: Non-homologous end-joining - Arthrobacter citreus
KEGG pathway acit03450
Organism: Arthrobacter citreus (Prokaryotes > Bacteria > Actinomycetota > Arthrobacter)
The steps and any description are KEGG's general ones. This genome's genes are matched to them by orthology.
Class: Genetic Information Processing > Replication and repair

[Genes]
* HPK19_22235: DNA ligase [K01971; EC 6.5.1.1]
* ligD (HPK19_22240): DNA ligase D [K01971; EC 6.5.1.1]
* HPK19_22230: Ku protein [K10979]
